A KEGG organism pathway
Organism: Bordetella pseudohinzii (Prokaryotes > Bacteria > Betaproteobacteria > Bordetella)
The steps and any description are KEGG's general ones. This genome's genes are matched to them by orthology.

Reactions:
L-Aspartate => 4-Phospho-L-aspartate. ATP + L-Aspartate <=> ADP + 4-Phospho-L-aspartate (R00480, EC 2.7.2.4). Catalysed by aspartate kinase: BBN53_15600.
Sulfate => Adenylyl sulfate. ATP + Sulfate <=> Diphosphate + Adenylyl sulfate (R00529, EC 2.7.7.4). Catalysed by sulfate adenylyltransferase subunit 1: BBN53_06750; sulfate adenylyltransferase subunit 2: BBN53_06745.
Pyruvate + L-Aspartate 4-semialdehyde => (2S,4S)-4-Hydroxy-2,3,4,5-tetrahydrodipicolinate. L-Aspartate 4-semialdehyde + Pyruvate <=> (2S,4S)-4-Hydroxy-2,3,4,5-tetrahydrodipicolinate + H2O (R10147, EC 4.3.3.7). Catalysed by 4-hydroxy-tetrahydrodipicolinate synthase: BBN53_16660, BBN53_20045, BBN53_15765.
(2S,4S)-4-Hydroxy-2,3,4,5-tetrahydrodipicolinate => 2,3,4,5-Tetrahydrodipicolinate. 2,3,4,5-Tetrahydrodipicolinate + NAD+ + H2O <=> (2S,4S)-4-Hydroxy-2,3,4,5-tetrahydrodipicolinate + NADH + H+ (R04198, EC 1.17.1.8). Catalysed by 4-hydroxy-tetrahydrodipicolinate reductase: BBN53_16760.
(2S,4S)-4-Hydroxy-2,3,4,5-tetrahydrodipicolinate => 2,3,4,5-Tetrahydrodipicolinate. 2,3,4,5-Tetrahydrodipicolinate + NADP+ + H2O <=> (2S,4S)-4-Hydroxy-2,3,4,5-tetrahydrodipicolinate + NADPH + H+ (R04199, EC 1.17.1.8). Catalysed by 4-hydroxy-tetrahydrodipicolinate reductase: BBN53_16760.

Other genes on the map:
BBN53_12820: aspartate-semialdehyde dehydrogenase [K00133; EC 1.2.1.11]

The pathway described above: Monobactam biosynthesis - Bordetella pseudohinzii
KEGG pathway bpdz00261
Class: Metabolism > Biosynthesis of other secondary metabolites
